A KEGG organism pathway
Organism: Notothenia coriiceps (black rockcod) (Eukaryotes > Animals > Fishes > other Teleostei)
Genes are placed on KEGG's reference pathway by orthology. The organism may not use every step.

## Reaction sequence 1 (genes listed for only part of it)
Step 1: Pantothenate => D-4'-Phosphopantothenate. Reaction R03018. No gene is listed for this step.
Step 2: D-4'-Phosphopantothenate => (R)-4'-Phosphopantothenoyl-L-cysteine. ATP + D-4'-Phosphopantothenate + L-Cysteine <=> AMP + Diphosphate + (R)-4'-Phosphopantothenoyl-L-cysteine (R04230, EC 6.3.2.51). Catalysed by phosphopantothenate---cysteine ligase (ATP): ppcs (104951534).
Step 3: (R)-4'-Phosphopantothenoyl-L-cysteine => Pantetheine 4'-phosphate. (R)-4'-Phosphopantothenoyl-L-cysteine <=> Pantetheine 4'-phosphate + CO2 (R03269, EC 4.1.1.36). Catalysed by phosphopantothenoylcysteine decarboxylase: ppcdc (104966913).
Step 4: Pantetheine 4'-phosphate <=> Dephospho-CoA. ATP + Pantetheine 4'-phosphate <=> Diphosphate + Dephospho-CoA (R03035, EC 2.7.7.3). Catalysed by phosphopantetheine adenylyltransferase / dephospho-CoA kinase: coasy (104943459).
Step 5: Dephospho-CoA => CoA. ATP + Dephospho-CoA <=> ADP + CoA (R00130, EC 2.7.1.24). Catalysed by dephospho-CoA kinase: dcakd (104943455); phosphopantetheine adenylyltransferase / dephospho-CoA kinase: coasy.

## Reaction sequence 2
Step 1: Uracil <=> 5,6-Dihydrouracil. 5,6-Dihydrouracil + NADP+ <=> Uracil + NADPH + H+ (R00978, EC 1.3.1.2). Catalysed by dihydropyrimidine dehydrogenase (NADP+): 104943349.
Step 2: 5,6-Dihydrouracil => 3-Ureidopropionate. 5,6-Dihydrouracil + H2O <=> 3-Ureidopropionate (R02269, EC 3.5.2.2). Catalysed by dihydropyrimidinase: dpys (104967055).
Step 3: 3-Ureidopropionate => beta-Alanine. 3-Ureidopropionate + H2O <=> beta-Alanine + CO2 + Ammonia (R00905, EC 3.5.1.6). Catalysed by beta-ureidopropionase: 104952039.
Step 4: New starting compound: Thymine => (R)-5,6-Dihydrothymine. (R)-5,6-Dihydrothymine + NADP+ <=> Thymine + NADPH + H+ (R01415, EC 1.3.1.2). Catalysed by dihydropyrimidine dehydrogenase (NADP+): 104943349.
Step 5: (R)-5,6-Dihydrothymine => (R)-3-Ureidoisobutyrate. (R)-5,6-Dihydrothymine + H2O <=> (R)-3-Ureidoisobutyrate (R03055, EC 3.5.2.2). Catalysed by dihydropyrimidinase: dpys.
Step 6: (R)-3-Ureidoisobutyrate => (R)-3-Amino-2-methylpropanoate. (R)-3-Ureidoisobutyrate + H2O <=> (R)-3-Amino-2-methylpropanoate + CO2 + Ammonia (R04666, EC 3.5.1.6). Catalysed by beta-ureidopropionase: 104952039.

## Further reactions
- L-Valine <=> 3-Methyl-2-oxobutanoic acid. L-Valine + 2-Oxoglutarate <=> 3-Methyl-2-oxobutanoic acid + L-Glutamate (R01214, EC 2.6.1.42). Catalysed by branched-chain amino acid aminotransferase: bcat2 (104954395).
- L-Aspartate => beta-Alanine. L-Aspartate <=> beta-Alanine + CO2 (R00489, EC 4.1.1.11). Catalysed by sulfinoalanine decarboxylase / aspartate 1-decarboxylase: csad (104952550).
- 3-Aminopropanal => beta-Alanine. 3-Aminopropanal + NAD+ + H2O <=> beta-Alanine + NADH + H+ (R00904, EC 1.2.1.3). Catalysed by aldehyde dehydrogenase (NAD+): 104944191, 104957501, 104957502, aldh3a2b (104958813), 104960140.
- Pantetheine 4'-phosphate <=> Dephospho-CoA. Dephospho-CoA + H2O <=> Pantetheine 4'-phosphate + AMP (R03036, EC 3.6.1.9). Catalysed by ectonucleotide pyrophosphatase/phosphodiesterase family member 1/3: 104951554.
- CoA + Apo-[acyl-carrier protein] => Acyl-carrier protein + Adenosine 3',5'-bisphosphate. CoA + Apo-[acyl-carrier protein] <=> Adenosine 3',5'-bisphosphate + Acyl-carrier protein (R01625, EC 2.7.8.-). Catalysed by 4'-phosphopantetheinyl transferase: aasdhppt (104959605).

The pathway described above: Pantothenate and CoA biosynthesis - Notothenia coriiceps (black rockcod)
KEGG pathway ncc00770
Class: Metabolism > Metabolism of cofactors and vitamins

## Modules complete in this genome
- Pyrimidine degradation, uracil => beta-alanine, thymine => 3-aminoisobutanoate (M00046)
- Coenzyme A biosynthesis, pantothenate => CoA (M00120)
